A KEGG organism pathway
Organism: Prevotella melaninogenica (Prokaryotes > Bacteria > Bacteroidota > Prevotella)
The steps and any description are KEGG's general ones. This genome's genes are matched to them by orthology.

Genes:
rrs_1 (HMPREF0659_A5260): 16S ribosomal RNA [K01977]
rrs_2 (HMPREF0659_A6198): 16S ribosomal RNA [K01977]
rrs_3 (HMPREF0659_A6349): 16S ribosomal RNA [K01977]
rrs_4 (HMPREF0659_A7140): 16S ribosomal RNA [K01977]
rrl_1 (HMPREF0659_A5261): 23S ribosomal RNA [K01980]
rrl_2 (HMPREF0659_A6195): 23S ribosomal RNA [K01980]
rrl_3 (HMPREF0659_A6348): 23S ribosomal RNA [K01980]
rrl_4 (HMPREF0659_A7137): 23S ribosomal RNA [K01980]
rrf_1 (HMPREF0659_A5262): 5S ribosomal RNA [K01985]
rrf_2 (HMPREF0659_A6194): 5S ribosomal RNA [K01985]
rrf_3 (HMPREF0659_A6347): 5S ribosomal RNA [K01985]
rrf_4 (HMPREF0659_A7092): 5S ribosomal RNA [K01985]
rrf_5 (HMPREF0659_A7136): 5S ribosomal RNA [K01985]
rpsA (HMPREF0659_A6498): 30S ribosomal protein S1 [K02945]
rpsB (HMPREF0659_A5116): ribosomal protein S2 [K02967]
rpsC (HMPREF0659_A5321): ribosomal protein S3 [K02982]
rpsD (HMPREF0659_A5341): ribosomal protein S4 [K02986]
rpsE (HMPREF0659_A5332): ribosomal protein S5 [K02988]
rpsF (HMPREF0659_A6675): ribosomal protein S6 [K02990]
rpsG (HMPREF0659_A5312): ribosomal protein S7 [K02992]
rpsH (HMPREF0659_A5329): ribosomal protein S8 [K02994]
rpsI (HMPREF0659_A5117): ribosomal protein S9 [K02996]
rpsJ (HMPREF0659_A5314): ribosomal protein S10 [K02946]
rpsK (HMPREF0659_A5340): 30S ribosomal protein S11 [K02948]
rpsL (HMPREF0659_A5311): ribosomal protein S12 [K02950]
rpsM (HMPREF0659_A5339): 30S ribosomal protein S13 [K02952]
rpsN (HMPREF0659_A5328): ribosomal protein S14p/S29e [K02954]
rpsO (HMPREF0659_A5481): ribosomal protein S15 [K02956]
rpsP (HMPREF0659_A6719): ribosomal protein S16 [K02959]
rpsQ (HMPREF0659_A5324): 30S ribosomal protein S17 [K02961]
rpsR (HMPREF0659_A6676): ribosomal protein S18 [K02963]
rpsS (HMPREF0659_A5319): ribosomal protein S19 [K02965]
rpsT (HMPREF0659_A5200): ribosomal protein S20 [K02968]
rpsU (HMPREF0659_A5285): ribosomal protein S21 [K02970]
rplA (HMPREF0659_A5297): ribosomal protein L1 [K02863]
rplB (HMPREF0659_A5318): ribosomal protein L2 [K02886]
rplC (HMPREF0659_A5315): 50S ribosomal protein L3 [K02906]
rplD (HMPREF0659_A5316): 50S ribosomal protein L4 [K02926]
rplE (HMPREF0659_A5327): ribosomal protein L5 [K02931]
rplF (HMPREF0659_A5330): ribosomal protein L6 [K02933]
rplI (HMPREF0659_A6677): ribosomal protein L9 [K02939]
rplJ (HMPREF0659_A5298): ribosomal protein L10 [K02864]
rplK (HMPREF0659_A5296): ribosomal protein L11 [K02867]
rplL (HMPREF0659_A5299): ribosomal protein L7/L12 [K02935]
rplM (HMPREF0659_A5118): ribosomal protein L13 [K02871]
rplN (HMPREF0659_A5325): ribosomal protein L14 [K02874]
rplO (HMPREF0659_A5334): ribosomal protein L15 [K02876]
rplP (HMPREF0659_A5322): ribosomal protein L16 [K02878]
rplQ (HMPREF0659_A5343): ribosomal protein L17 [K02879]
rplR (HMPREF0659_A5331): ribosomal protein L18 [K02881]
rplS (HMPREF0659_A5391): ribosomal protein L19 [K02884]
rplT (HMPREF0659_A6573): ribosomal protein L20 [K02887]
rplU (HMPREF0659_A5814): ribosomal protein L21 [K02888]
rplV (HMPREF0659_A5320): ribosomal protein L22 [K02890]
rplW (HMPREF0659_A5317): ribosomal protein L23 [K02892]
rplX (HMPREF0659_A5326): ribosomal protein L24 [K02895]
HMPREF0659_A6032: ribosomal protein L25, Ctc-form [K02897]
rpmA (HMPREF0659_A5815): ribosomal protein L27 [K02899]
rpmB (HMPREF0659_A6779): ribosomal protein L28 [K02902]
rpmC (HMPREF0659_A5323): ribosomal protein L29 [K02904]
rpmD (HMPREF0659_A5333): ribosomal protein L30 [K02907]
rpmE (HMPREF0659_A7134): ribosomal protein L31 [K02909]
rpmF (HMPREF0659_A6191): ribosomal protein L32 [K02911]
rpmG (HMPREF0659_A6778): ribosomal protein L33 [K02913]
rpmH (HMPREF0659_A6208): ribosomal protein L34 [K02914]
rpmI (HMPREF0659_A6572): ribosomal protein L35 [K02916]
rpmJ (HMPREF0659_A5338): ribosomal protein L36 [K02919]

This pathway is Ribosome - Prevotella melaninogenica.
KEGG pathway pmz03010
Class: Genetic Information Processing > Translation
